Chromatin organisation > post-translational histone modification > histone acetylation > NuA4 histone acetyltransferase complex > TINTIN module
Oryza brachyantha, MapMan bin assignment (PLAZA 5.0)

Identifier: 12.3.1.1.3
Parent bin: Chromatin organisation > post-translational histone modification > histone acetylation > NuA4 histone acetyltransferase complex
Child terms with annotated genes: Chromatin organisation > post-translational histone modification > histone acetylation > NuA4 histone acetyltransferase complex > TINTIN module > component EAF7 (1); Chromatin organisation > post-translational histone modification > histone acetylation > NuA4 histone acetyltransferase complex > TINTIN module > methylation reader component MRG (1)

Chromatin organisation > post-translational histone modification > histone acetylation > NuA4 histone acetyltransferase complex > TINTIN module > component EAF7 (1):
LOC102702848

Chromatin organisation > post-translational histone modification > histone acetylation > NuA4 histone acetyltransferase complex > TINTIN module > methylation reader component MRG (1):
OB04G10110
